Propanoate degradation in Trinickia dabaoshanensis

Class: Organic acid metabolism. Proteins placed by automatic annotation (unreviewed entries).

Member: aconitate hydratase (EC 4.2.1.3); 2-methylcitrate dehydratase (EC 4.2.1.79). Genes: prpD (C0Z18_24565, A0A2N7VG88)
  citrate = D-threo-isocitrate [RHEA:10336]
  (2S,3S)-2-methylcitrate = 2-methyl-cis-aconitate + H2O [RHEA:17725]
Member: aconitate hydratase (EC 4.2.1.3); 2-methylisocitrate dehydratase (EC 4.2.1.99). Genes: acnB (C0Z18_24400, A0A2N7VG58)
  citrate = D-threo-isocitrate [RHEA:10336]
  (2S,3R)-3-hydroxybutane-1,2,3-tricarboxylate = 2-methyl-cis-aconitate + H2O [RHEA:17941]
Member: methylisocitrate lyase (EC 4.1.3.30). Genes: prpB (C0Z18_24580, A0A2N7VG83), prpB (C0Z18_21100, A0A2N7VJC7)
  (2S,3R)-3-hydroxybutane-1,2,3-tricarboxylate = pyruvate + succinate [RHEA:16809]
